Organism: Actinidia chinensis
Source: MapMan bin assignment (PLAZA 5.0)

Genes assigned to this bin (3):
- Actinidia17565
- Actinidia26235
- Actinidia32687

MapMan bin: Vesicle trafficking > post-Golgi trafficking > coat protein recruiting > ARF-GTPase guanyl-nucleotide exchange > ARF-GEF factor (GBF)
Identifier: 22.3.2.2.1
Parent bin: Vesicle trafficking > post-Golgi trafficking > coat protein recruiting > ARF-GTPase guanyl-nucleotide exchange
